One subsystem of EMBL GEMs Lactobacillus aquaticus DSM 21051, a genome-scale metabolic model of Lactobacillus aquaticus DSM 21051: 6 reactions and 2 genes.
The model file names no subsystems; reactions are grouped by the subsystem or pathway that their identifiers have in BiGG, VMH, KEGG or MetaCyc, so a group may be only a fragment of its pathway.

reaction | equation | compartment | EC | gene rule | PMID
Benzoate transport via diffusion (extracellular to periplasm) | Benzoate [extracellular space] <=> Benzoate [periplasm] | several | - | WP_057875453.1 | -
Catechol transport via diffusion  extracellular to periplasm | Catechol [extracellular space] <=> Catechol [periplasm] | several | - | - | -
Guanine transport via diffusion (extracellular to periplasm) | Guanine [extracellular space] <=> Guanine [periplasm] | several | - | WP_057875453.1 | -
4-hydroxyphenylacetate transport via diffusion (extracellular to periplasm) | 4-Hydroxyphenylacetate [extracellular space] <=> 4-Hydroxyphenylacetate [periplasm] | several | - | WP_057876645.1 | -
Salmochelin S4 Fe III transport via ton system extracellular | H+ [periplasm] + Salmochelin-S4-Fe-III [extracellular space] => H+ [cytosol] + Salmochelin-S4-Fe-III [periplasm] | several | - | - | -
Toluene  outer membrane porin transport | Toluene [extracellular space] <=> Toluene [periplasm] | several | - | WP_057875453.1 | -

Genes: WP_057875453.1, WP_057876645.1

Subsystem: Transport, Outer Membrane